# Protein biosynthesis > ribosome biogenesis > large ribosomal subunit (LSU) > LSU processome > pre-60S ribosomal subunit nuclear assembly > assembly factor (EBP2)

Organism: Acer truncatum
Source: MapMan bin assignment (PLAZA 5.0)

Genes assigned to this bin (1):
- Atru.chr1.637

Identifier: 17.1.2.2.1.5
Parent bin: Protein biosynthesis > ribosome biogenesis > large ribosomal subunit (LSU) > LSU processome > pre-60S ribosomal subunit nuclear assembly
